A KEGG organism pathway
Organism: Pseudomonas beijingensis (Prokaryotes > Bacteria > other Gammaproteobacteria > Pseudomonas)
Derived from the reference map by orthology, which does not show that the pathway is active here.
Only part of this genome's gene assignments is listed here.

## Reaction sequence 1 (genes listed for only part of it)
1. Malonyl-[acyl-carrier protein] => Malonyl-[acp] methyl ester. S-Adenosyl-L-methionine + Malonyl-[acyl-carrier protein] <=> S-Adenosyl-L-homocysteine + Malonyl-[acp] methyl ester (R09543, EC 2.1.1.197). Catalysed by malonyl-CoA O-methyltransferase: bioC (PSH84_26035).
2. Malonyl-[acp] methyl ester => 3-Ketoglutaryl-[acp] methyl ester. Malonyl-[acp] methyl ester + Malonyl-[acyl-carrier protein] <=> 3-Ketoglutaryl-[acp] methyl ester + CO2 + Acyl-carrier protein (R10115, EC 2.3.1.41). Catalysed by 3-oxoacyl-[acyl-carrier-protein] synthase I: PSH84_06940, PSH84_19210.
3. 3-Ketoglutaryl-[acp] methyl ester => 3-Hydroxyglutaryl-[acp] methyl ester. 3-Ketoglutaryl-[acp] methyl ester + NADPH + H+ <=> 3-Hydroxyglutaryl-[acp] methyl ester + NADP+ (R10116, EC 1.1.1.100). Catalysed by 3-oxoacyl-[acyl-carrier protein] reductase: PSH84_08020, PSH84_17995.
4. 3-Hydroxyglutaryl-[acp] methyl ester => Enoylglutaryl-[acp] methyl ester. 3-Hydroxyglutaryl-[acp] methyl ester <=> Enoylglutaryl-[acp] methyl ester + H2O (R10117, EC 4.2.1.59). Catalysed by 3-hydroxyacyl-[acyl-carrier-protein] dehydratase: fabZ (PSH84_10285).
5. Enoylglutaryl-[acp] methyl ester => Glutaryl-[acp] methyl ester. Enoylglutaryl-[acp] methyl ester + NADPH + H+ <=> Glutaryl-[acp] methyl ester + NADP+ (R10118, EC 1.3.1.10). Catalysed by enoyl-[acyl-carrier protein] reductase I: fabI (PSH84_20635).
6. Glutaryl-[acp] methyl ester => 3-Ketopimeloyl-[acp] methyl ester. Glutaryl-[acp] methyl ester + Malonyl-[acyl-carrier protein] <=> 3-Ketopimeloyl-[acp] methyl ester + CO2 + Acyl-carrier protein (R10119, EC 2.3.1.41). Catalysed by 3-oxoacyl-[acyl-carrier-protein] synthase I: PSH84_06940, PSH84_19210.
7. 3-Ketopimeloyl-[acp] methyl ester => 3-Hydroxypimeloyl-[acp] methyl ester. 3-Ketopimeloyl-[acp] methyl ester + NADPH + H+ <=> 3-Hydroxypimeloyl-[acp] methyl ester + NADP+ (R10120, EC 1.1.1.100). Catalysed by 3-oxoacyl-[acyl-carrier protein] reductase: PSH84_08020, PSH84_17995.
8. 3-Hydroxypimeloyl-[acp] methyl ester => Enoylpimeloyl-[acp] methyl ester. 3-Hydroxypimeloyl-[acp] methyl ester <=> Enoylpimeloyl-[acp] methyl ester + H2O (R10121, EC 4.2.1.59). Catalysed by 3-hydroxyacyl-[acyl-carrier-protein] dehydratase: fabZ.
9. Enoylpimeloyl-[acp] methyl ester => Pimeloyl-[acyl-carrier protein] methyl ester. Enoylpimeloyl-[acp] methyl ester + NADPH + H+ <=> Pimeloyl-[acyl-carrier protein] methyl ester + NADP+ (R10122, EC 1.3.1.10). Catalysed by enoyl-[acyl-carrier protein] reductase I: fabI.
10. Pimeloyl-[acyl-carrier protein] methyl ester => Pimeloyl-[acyl-carrier protein]. Reaction R09725.

## Reaction sequence 2 (genes listed for only part of it)
1. Pimeloyl-[acyl-carrier protein] => 8-Amino-7-oxononanoate. Pimeloyl-[acyl-carrier protein] + L-Alanine <=> 8-Amino-7-oxononanoate + Acyl-carrier protein + CO2 (R10124, EC 2.3.1.47). Catalysed by 8-amino-7-oxononanoate synthase: bioF (PSH84_26045).
2. New starting compound: Pimeloyl-CoA => 8-Amino-7-oxononanoate. Pimeloyl-CoA + L-Alanine <=> 8-Amino-7-oxononanoate + CoA + CO2 (R03210, EC 2.3.1.47). Catalysed by 8-amino-7-oxononanoate synthase: bioF.
3. 8-Amino-7-oxononanoate => 7,8-Diaminononanoate. Reaction R03231.
4. 7,8-Diaminononanoate => Dethiobiotin. ATP + 7,8-Diaminononanoate + CO2 <=> ADP + Orthophosphate + Dethiobiotin (R03182, EC 6.3.3.3). Catalysed by dethiobiotin synthetase: bioD (PSH84_26030).
5. Dethiobiotin => Biotin. Dethiobiotin + Sulfur donor + 2 S-Adenosyl-L-methionine + 2 e- + 2 H+ <=> Biotin + 2 L-Methionine + 2 5'-Deoxyadenosine (R01078, EC 2.8.1.6). Catalysed by biotin synthase: bioB (PSH84_26050).

## Further reactions
8-Amino-7-(carboxyamino)nonanoate => Dethiobiotin. 8-Amino-7-(carboxyamino)nonanoate + ATP <=> Dethiobiotin + ADP + Orthophosphate (R12934, EC 6.3.3.3). Catalysed by dethiobiotin synthetase: bioD.
Biotin => Biotinyl-5'-AMP. ATP + Biotin <=> Diphosphate + Biotinyl-5'-AMP (R01074, EC 6.3.4.15). Catalysed by BirA family transcriptional regulator, biotin operon repressor / biotin---[acetyl-CoA-carboxylase] ligase: birA (PSH84_25655).
Biotinyl-5'-AMP => Holo-[carboxylase]. Biotinyl-5'-AMP + Apo-[carboxylase] <=> AMP + Holo-[carboxylase] (R05145, EC 6.3.4.15). Catalysed by BirA family transcriptional regulator, biotin operon repressor / biotin---[acetyl-CoA-carboxylase] ligase: birA.

This pathway is Biotin metabolism - Pseudomonas beijingensis.
KEGG pathway pbej00780
Class: Metabolism > Metabolism of cofactors and vitamins

## Modules complete in this genome
Biotin biosynthesis, pimeloyl-ACP/CoA => biotin (M00123)
Pimeloyl-ACP biosynthesis, BioC-BioH pathway, malonyl-ACP => pimeloyl-ACP (M00572)
